Organism: Setaria viridis
Source: PlantRegMap
Method: promoter motif matches that lie in conserved elements or pass the FunTFBS conservation filter

Targets with a functional binding site (FunTFBS) (86):
Sevir.1G011900, Sevir.1G058700, Sevir.1G064400, Sevir.1G072700, Sevir.1G163000, Sevir.1G177600, Sevir.1G279100, Sevir.1G292100, Sevir.1G320600, Sevir.1G333300, Sevir.1G335300, Sevir.1G379500, Sevir.2G035200, Sevir.2G052200, Sevir.2G199800, Sevir.2G232100, Sevir.2G280000, Sevir.2G302300, Sevir.2G327400, Sevir.2G336300, Sevir.2G354000, Sevir.2G406400, Sevir.2G407700, Sevir.2G424900, Sevir.2G454800,
Sevir.3G002600, Sevir.3G114700, Sevir.3G241000, Sevir.3G311700, Sevir.3G346700, Sevir.3G349300, Sevir.3G383300, Sevir.3G409300, Sevir.4G099100, Sevir.4G208300, Sevir.4G222200, Sevir.4G288300, Sevir.5G039800, Sevir.5G082000, Sevir.5G141500, Sevir.5G226600, Sevir.5G283400, Sevir.5G292400, Sevir.5G418000, Sevir.5G473900, Sevir.6G056300, Sevir.6G066100, Sevir.6G080000, Sevir.6G146100, Sevir.6G257400,
Sevir.7G000600, Sevir.7G080600, Sevir.7G108400, Sevir.7G120800, Sevir.7G125200, Sevir.7G226300, Sevir.7G243300, Sevir.7G246300, Sevir.7G287600, Sevir.8G000800, Sevir.8G003100, Sevir.8G013300, Sevir.8G054100, Sevir.8G078700, Sevir.8G104200, Sevir.8G107800, Sevir.8G177400, Sevir.9G028500, Sevir.9G029500, Sevir.9G072800, Sevir.9G093500, Sevir.9G093600, Sevir.9G118400, Sevir.9G130400, Sevir.9G177500,
Sevir.9G206900, Sevir.9G229800, Sevir.9G401300, Sevir.9G406700, Sevir.9G415800, Sevir.9G444800, Sevir.9G466200, Sevir.9G477300, Sevir.9G523000, Sevir.9G529500, Sevir.9G555400

Targets with a motif in a conserved element (241):
Sevir.1G306000 Sevir.1G220300 Sevir.1G294100 Sevir.4G009400 Sevir.1G068400 Sevir.4G226400 Sevir.2G184000 Sevir.5G145900 Sevir.2G371100 Sevir.9G531800 Sevir.5G087100 Sevir.2G433600 Sevir.5G210700 Sevir.5G071800 Sevir.9G106100 Sevir.3G338400 Sevir.9G153400 Sevir.2G194000 Sevir.4G202100 Sevir.2G317200 Sevir.5G072500 Sevir.5G307200 Sevir.5G123100 Sevir.2G397300 Sevir.5G466300
Sevir.2G430300 Sevir.5G166900 Sevir.9G422100 Sevir.5G134400 Sevir.4G209700 Sevir.9G504000 Sevir.9G058200 Sevir.5G137500 Sevir.2G141500 Sevir.3G246700 Sevir.9G578000 Sevir.4G272800 Sevir.3G326200 Sevir.9G123600 Sevir.2G356600 Sevir.9G004400 Sevir.3G157600 Sevir.3G284600 Sevir.1G380700 Sevir.9G122400 Sevir.1G055900 Sevir.6G160500 Sevir.3G347000 Sevir.9G453000 Sevir.1G203200
Sevir.9G442300 Sevir.5G185300 Sevir.9G067600 Sevir.1G253400 Sevir.2G433700 Sevir.5G399900 Sevir.9G096300 Sevir.8G224500 Sevir.6G083800 Sevir.2G190300 Sevir.9G436500 Sevir.5G401500 Sevir.6G226400 Sevir.3G143000 Sevir.9G117900 Sevir.7G155400 Sevir.4G020300 Sevir.5G211200 Sevir.1G360700 Sevir.3G020500 Sevir.1G020600 Sevir.1G264400 Sevir.5G248400 Sevir.9G323100 Sevir.9G494400
Sevir.9G080100 Sevir.3G364700 Sevir.2G359400 Sevir.1G253500 Sevir.4G026600 Sevir.7G127800 Sevir.3G125500 Sevir.9G357100 Sevir.5G373600 Sevir.1G370500 Sevir.1G359100 Sevir.3G169200 Sevir.9G319400 Sevir.9G250700 Sevir.2G420400 Sevir.1G009200 Sevir.3G216400 Sevir.1G048500 Sevir.9G481100 Sevir.9G575000 Sevir.2G389300 Sevir.2G068500 Sevir.9G093300 Sevir.1G284400 Sevir.1G345400
Sevir.9G074400 Sevir.4G300400 Sevir.5G018000 Sevir.5G368800 Sevir.3G008000 Sevir.3G345200 Sevir.6G049300 Sevir.4G044400 Sevir.7G009300 Sevir.4G261000 Sevir.1G024600 Sevir.3G376500 Sevir.9G469700 Sevir.1G020100 Sevir.3G371000 Sevir.1G110800 Sevir.9G142200 Sevir.3G232700 Sevir.8G168900 Sevir.9G454500 Sevir.7G317400 Sevir.6G082100 Sevir.9G207100 Sevir.9G346500 Sevir.2G194100
Sevir.4G015400 Sevir.9G049900 Sevir.3G189300 Sevir.4G097300 Sevir.7G305100 Sevir.5G130000 Sevir.3G170500 Sevir.6G242500 Sevir.7G134000 Sevir.5G403600 Sevir.2G211200 Sevir.3G000100 Sevir.7G318700 Sevir.6G173000 Sevir.1G342400 Sevir.9G251100 Sevir.9G300900 Sevir.1G184300 Sevir.2G060700 Sevir.3G159700 Sevir.6G110100 Sevir.1G094900 Sevir.1G100300 Sevir.2G237400 Sevir.9G248800
Sevir.8G007200 Sevir.1G041900 Sevir.9G412300 Sevir.2G398800 Sevir.3G138700 Sevir.8G018800 Sevir.4G226500 Sevir.9G085900 Sevir.8G131500 Sevir.8G007300 Sevir.9G202800 Sevir.9G010300 Sevir.1G161000 Sevir.9G574400 Sevir.9G027300 Sevir.5G270900 Sevir.1G184400 Sevir.3G008100 Sevir.3G149700 Sevir.9G205300 Sevir.3G360300 Sevir.2G092500 Sevir.2G224500 Sevir.4G187800 Sevir.1G043000
Sevir.1G154300 Sevir.2G354200 Sevir.4G038000 Sevir.9G454600 Sevir.1G068800 Sevir.4G118700 Sevir.5G137400 Sevir.5G400900 Sevir.6G252400 Sevir.3G333500 Sevir.5G404200 Sevir.9G523300 Sevir.5G038600 Sevir.4G136300 Sevir.9G404000 Sevir.2G252500 Sevir.5G139100 Sevir.2G394600 Sevir.1G368900 Sevir.1G271900 Sevir.1G353600 Sevir.6G067900 Sevir.9G052900 Sevir.8G240900 Sevir.2G079300
Sevir.4G292400 Sevir.1G065000 Sevir.2G192500 Sevir.3G172700 Sevir.5G114700 Sevir.2G446200 Sevir.9G554100 Sevir.6G099400 Sevir.9G012600 Sevir.4G148000 Sevir.7G279900 Sevir.7G233100 Sevir.1G288200 Sevir.6G068300 Sevir.2G278100 Sevir.3G252200 Sevir.7G081500 Sevir.2G407000 Sevir.8G105200 Sevir.3G121200 Sevir.2G267700 Sevir.1G358200 Sevir.3G333400 Sevir.3G174400 Sevir.6G048800
Sevir.1G225700 Sevir.9G154400 Sevir.6G049200 Sevir.2G387800 Sevir.9G159500 Sevir.2G116600 Sevir.9G566400 Sevir.5G079800 Sevir.5G151300 Sevir.9G561600 Sevir.6G257900 Sevir.7G211300 Sevir.2G252900 Sevir.3G109900 Sevir.2G061900 Sevir.3G398800

Regulon: Sevir.5G440100 targets
